Organism: Thermoanaerobacterium xylanolyticum LX-11. Proteins placed by automatic annotation (unreviewed entries).

Other members. Genes: Thexy_0244 (F6BG10)

Pathway: menaquinone biosynthesis (quinol/quinone metabolism) in Thermoanaerobacterium xylanolyticum LX-11.
